Pathway: Fatty acid biosynthesis - Pteronotus mesoamericanus (Parnell's mustached bat)
KEGG pathway ppam00061
Organism: Pteronotus mesoamericanus (Parnell's mustached bat) (Eukaryotes > Animals > Mammals > Chiroptera)
Derived from the reference map by orthology, which does not show that the pathway is active here.
Class: Metabolism > Lipid metabolism

Fatty acid biosynthesis, elongation (module M00083, complete in this genome)
Step 1: Acetyl-[acyl-carrier protein] + Malonyl-[acyl-carrier protein] => Acetoacetyl-[acp]. Acetyl-[acyl-carrier protein] + Malonyl-[acyl-carrier protein] <=> Acetoacetyl-[acp] + CO2 + Acyl-carrier protein (R04355, EC 2.3.1.179, 2.3.1.85). Catalysed by fatty acid synthase, animal type: FASN (129086438); 3-oxoacyl-[acyl-carrier-protein] synthase II: OXSM (129088495).
Step 2: Acetoacetyl-[acp] <=> (3R)-3-Hydroxybutanoyl-[acyl-carrier protein]. (3R)-3-Hydroxybutanoyl-[acyl-carrier protein] + NADP+ <=> Acetoacetyl-[acp] + NADPH + H+ (R04533, EC 2.3.1.85, 1.1.1.-). Catalysed by fatty acid synthase, animal type: FASN; carbonyl reductase 4 / 3-oxoacyl-[acyl-carrier protein] reductase beta subunit: CBR4 (129072568).
Step 3: (3R)-3-Hydroxybutanoyl-[acyl-carrier protein] <=> But-2-enoyl-[acyl-carrier protein]. (3R)-3-Hydroxybutanoyl-[acyl-carrier protein] <=> But-2-enoyl-[acyl-carrier protein] + H2O (R04428, EC 2.3.1.85, 4.2.1.-). Catalysed by fatty acid synthase, animal type: FASN; 3-hydroxyacyl-thioester dehydratase, animal type: HTD2 (129088429).
Step 4: But-2-enoyl-[acyl-carrier protein] <=> Butyryl-[acp]. Butyryl-[acp] + NADP+ <=> But-2-enoyl-[acyl-carrier protein] + NADPH + H+ (R04430, EC 2.3.1.85, 1.3.1.-). Catalysed by fatty acid synthase, animal type: FASN; mitochondrial enoyl-[acyl-carrier protein] reductase / trans-2-enoyl-CoA reductase: MECR (129069245).
Step 5: Butyryl-[acp] + Malonyl-[acyl-carrier protein] => 3-Oxohexanoyl-[acp]. Butyryl-[acp] + Malonyl-[acyl-carrier protein] <=> 3-Oxohexanoyl-[acp] + CO2 + Acyl-carrier protein (R04952, EC 2.3.1.179, 2.3.1.85). Catalysed by fatty acid synthase, animal type: FASN; 3-oxoacyl-[acyl-carrier-protein] synthase II: OXSM.
Step 6: 3-Oxohexanoyl-[acp] <=> (3R)-3-Hydroxyhexanoyl-[acyl-carrier protein]. (3R)-3-Hydroxyhexanoyl-[acyl-carrier protein] + NADP+ <=> 3-Oxohexanoyl-[acp] + NADPH + H+ (R04953, EC 2.3.1.85, 1.1.1.-). Catalysed by fatty acid synthase, animal type: FASN; carbonyl reductase 4 / 3-oxoacyl-[acyl-carrier protein] reductase beta subunit: CBR4.
Step 7: (3R)-3-Hydroxyhexanoyl-[acyl-carrier protein] <=> trans-Hex-2-enoyl-[acp]. (3R)-3-Hydroxyhexanoyl-[acyl-carrier protein] <=> trans-Hex-2-enoyl-[acp] + H2O (R04954, EC 2.3.1.85, 4.2.1.-). Catalysed by fatty acid synthase, animal type: FASN; 3-hydroxyacyl-thioester dehydratase, animal type: HTD2.
Step 8: trans-Hex-2-enoyl-[acp] <=> Hexanoyl-[acp]. Hexanoyl-[acp] + NADP+ <=> trans-Hex-2-enoyl-[acp] + NADPH + H+ (R04956, EC 2.3.1.85, 1.3.1.-). Catalysed by fatty acid synthase, animal type: FASN; mitochondrial enoyl-[acyl-carrier protein] reductase / trans-2-enoyl-CoA reductase: MECR.
Step 9: Hexanoyl-[acp] + Malonyl-[acyl-carrier protein] => 3-Oxooctanoyl-[acp]. Hexanoyl-[acp] + Malonyl-[acyl-carrier protein] <=> 3-Oxooctanoyl-[acp] + CO2 + Acyl-carrier protein (R04957, EC 2.3.1.179, 2.3.1.85). Catalysed by fatty acid synthase, animal type: FASN; 3-oxoacyl-[acyl-carrier-protein] synthase II: OXSM.
Step 10: 3-Oxooctanoyl-[acp] <=> (3R)-3-Hydroxyoctanoyl-[acyl-carrier protein]. (3R)-3-Hydroxyoctanoyl-[acyl-carrier protein] + NADP+ <=> 3-Oxooctanoyl-[acp] + NADPH + H+ (R04536, EC 2.3.1.85, 1.1.1.-). Catalysed by fatty acid synthase, animal type: FASN; carbonyl reductase 4 / 3-oxoacyl-[acyl-carrier protein] reductase beta subunit: CBR4.
Step 11: (3R)-3-Hydroxyoctanoyl-[acyl-carrier protein] <=> trans-Oct-2-enoyl-[acp]. (3R)-3-Hydroxyoctanoyl-[acyl-carrier protein] <=> trans-Oct-2-enoyl-[acp] + H2O (R04537, EC 2.3.1.85, 4.2.1.-). Catalysed by fatty acid synthase, animal type: FASN; 3-hydroxyacyl-thioester dehydratase, animal type: HTD2.
Step 12: trans-Oct-2-enoyl-[acp] <=> Octanoyl-[acp]. Octanoyl-[acp] + NADP+ <=> trans-Oct-2-enoyl-[acp] + NADPH + H+ (R04959, EC 2.3.1.85, 1.3.1.-). Catalysed by fatty acid synthase, animal type: FASN; mitochondrial enoyl-[acyl-carrier protein] reductase / trans-2-enoyl-CoA reductase: MECR.
Step 13: Octanoyl-[acp] + Malonyl-[acyl-carrier protein] => 3-Oxodecanoyl-[acp]. Octanoyl-[acp] + Malonyl-[acyl-carrier protein] <=> 3-Oxodecanoyl-[acp] + CO2 + Acyl-carrier protein (R04960, EC 2.3.1.179, 2.3.1.85). Catalysed by fatty acid synthase, animal type: FASN; 3-oxoacyl-[acyl-carrier-protein] synthase II: OXSM.
Step 14: 3-Oxodecanoyl-[acp] <=> (3R)-3-Hydroxydecanoyl-[acyl-carrier protein]. (3R)-3-Hydroxydecanoyl-[acyl-carrier protein] + NADP+ <=> 3-Oxodecanoyl-[acp] + NADPH (R04534, EC 2.3.1.85, 1.1.1.-). Catalysed by fatty acid synthase, animal type: FASN; carbonyl reductase 4 / 3-oxoacyl-[acyl-carrier protein] reductase beta subunit: CBR4.
Step 15: (3R)-3-Hydroxydecanoyl-[acyl-carrier protein] <=> trans-Dec-2-enoyl-[acp]. (3R)-3-Hydroxydecanoyl-[acyl-carrier protein] <=> trans-Dec-2-enoyl-[acp] + H2O (R04535, EC 2.3.1.85, 4.2.1.-). Catalysed by fatty acid synthase, animal type: FASN; 3-hydroxyacyl-thioester dehydratase, animal type: HTD2.
Step 16: trans-Dec-2-enoyl-[acp] <=> Decanoyl-[acp]. Decanoyl-[acp] + NADP+ <=> trans-Dec-2-enoyl-[acp] + NADPH + H+ (R04962, EC 2.3.1.85, 1.3.1.-). Catalysed by fatty acid synthase, animal type: FASN; mitochondrial enoyl-[acyl-carrier protein] reductase / trans-2-enoyl-CoA reductase: MECR.
Step 17: Decanoyl-[acp] + Malonyl-[acyl-carrier protein] => 3-Oxododecanoyl-[acp]. Decanoyl-[acp] + Malonyl-[acyl-carrier protein] <=> 3-Oxododecanoyl-[acp] + CO2 + Acyl-carrier protein (R04963, EC 2.3.1.179, 2.3.1.85). Catalysed by fatty acid synthase, animal type: FASN; 3-oxoacyl-[acyl-carrier-protein] synthase II: OXSM.
Step 18: 3-Oxododecanoyl-[acp] <=> (3R)-3-Hydroxydodecanoyl-[acyl-carrier protein]. (3R)-3-Hydroxydodecanoyl-[acyl-carrier protein] + NADP+ <=> 3-Oxododecanoyl-[acp] + NADPH + H+ (R04964, EC 2.3.1.85, 1.1.1.-). Catalysed by fatty acid synthase, animal type: FASN; carbonyl reductase 4 / 3-oxoacyl-[acyl-carrier protein] reductase beta subunit: CBR4.
Step 19: (3R)-3-Hydroxydodecanoyl-[acyl-carrier protein] <=> trans-Dodec-2-enoyl-[acp]. (3R)-3-Hydroxydodecanoyl-[acyl-carrier protein] <=> trans-Dodec-2-enoyl-[acp] + H2O (R04965, EC 2.3.1.85, 4.2.1.-). Catalysed by fatty acid synthase, animal type: FASN; 3-hydroxyacyl-thioester dehydratase, animal type: HTD2.
Step 20: trans-Dodec-2-enoyl-[acp] <=> Dodecanoyl-[acyl-carrier protein]. Dodecanoyl-[acyl-carrier protein] + NADP+ <=> trans-Dodec-2-enoyl-[acp] + NADPH + H+ (R04725, EC 2.3.1.85, 1.3.1.-). Catalysed by fatty acid synthase, animal type: FASN; mitochondrial enoyl-[acyl-carrier protein] reductase / trans-2-enoyl-CoA reductase: MECR.
Step 21: Dodecanoyl-[acyl-carrier protein] + Malonyl-[acyl-carrier protein] => 3-Oxotetradecanoyl-[acp]. Dodecanoyl-[acyl-carrier protein] + Malonyl-[acyl-carrier protein] <=> 3-Oxotetradecanoyl-[acp] + CO2 + Acyl-carrier protein (R04726, EC 2.3.1.179, 2.3.1.85). Catalysed by fatty acid synthase, animal type: FASN; 3-oxoacyl-[acyl-carrier-protein] synthase II: OXSM.
Step 22: 3-Oxotetradecanoyl-[acp] <=> (3R)-3-Hydroxytetradecanoyl-[acyl-carrier protein]. (3R)-3-Hydroxytetradecanoyl-[acyl-carrier protein] + NADP+ <=> 3-Oxotetradecanoyl-[acp] + NADPH + H+ (R04566, EC 2.3.1.85, 1.1.1.-). Catalysed by fatty acid synthase, animal type: FASN; carbonyl reductase 4 / 3-oxoacyl-[acyl-carrier protein] reductase beta subunit: CBR4.
Step 23: (3R)-3-Hydroxytetradecanoyl-[acyl-carrier protein] <=> trans-Tetradec-2-enoyl-[acp]. (3R)-3-Hydroxytetradecanoyl-[acyl-carrier protein] <=> trans-Tetradec-2-enoyl-[acp] + H2O (R04568, EC 2.3.1.85, 4.2.1.-). Catalysed by fatty acid synthase, animal type: FASN; 3-hydroxyacyl-thioester dehydratase, animal type: HTD2.
Step 24: trans-Tetradec-2-enoyl-[acp] <=> Tetradecanoyl-[acp]. Tetradecanoyl-[acp] + NADP+ <=> trans-Tetradec-2-enoyl-[acp] + NADPH + H+ (R04967, EC 2.3.1.85, 1.3.1.-). Catalysed by fatty acid synthase, animal type: FASN; mitochondrial enoyl-[acyl-carrier protein] reductase / trans-2-enoyl-CoA reductase: MECR.
Step 25: Tetradecanoyl-[acp] + Malonyl-[acyl-carrier protein] => 3-Oxohexadecanoyl-[acp]. Tetradecanoyl-[acp] + Malonyl-[acyl-carrier protein] <=> 3-Oxohexadecanoyl-[acp] + CO2 + Acyl-carrier protein (R04968, EC 2.3.1.179, 2.3.1.85). Catalysed by fatty acid synthase, animal type: FASN; 3-oxoacyl-[acyl-carrier-protein] synthase II: OXSM.
Step 26: 3-Oxohexadecanoyl-[acp] <=> (3R)-3-Hydroxypalmitoyl-[acyl-carrier protein]. (3R)-3-Hydroxypalmitoyl-[acyl-carrier protein] + NADP+ <=> 3-Oxohexadecanoyl-[acp] + NADPH + H+ (R04543, EC 2.3.1.85, 1.1.1.-). Catalysed by fatty acid synthase, animal type: FASN; carbonyl reductase 4 / 3-oxoacyl-[acyl-carrier protein] reductase beta subunit: CBR4.
Step 27: (3R)-3-Hydroxypalmitoyl-[acyl-carrier protein] <=> trans-Hexadec-2-enoyl-[acp]. (3R)-3-Hydroxypalmitoyl-[acyl-carrier protein] <=> trans-Hexadec-2-enoyl-[acp] + H2O (R04544, EC 2.3.1.85, 4.2.1.-). Catalysed by fatty acid synthase, animal type: FASN; 3-hydroxyacyl-thioester dehydratase, animal type: HTD2.
Step 28: trans-Hexadec-2-enoyl-[acp] <=> Hexadecanoyl-[acp]. Hexadecanoyl-[acp] + NADP+ <=> trans-Hexadec-2-enoyl-[acp] + NADPH + H+ (R04970, EC 2.3.1.85, 1.3.1.-). Catalysed by fatty acid synthase, animal type: FASN; mitochondrial enoyl-[acyl-carrier protein] reductase / trans-2-enoyl-CoA reductase: MECR.

Fatty acid biosynthesis, initiation (module M00082, complete in this genome)
Step 1: Acetyl-CoA <=> Malonyl-CoA. ATP + Acetyl-CoA + HCO3- <=> ADP + Orthophosphate + Malonyl-CoA (R00742, EC 6.4.1.2). Catalysed by acetyl-CoA carboxylase / biotin carboxylase 2: ACACB (129087286); acetyl-CoA carboxylase / biotin carboxylase 1: ACACA (129071540).
Step 2: Malonyl-CoA => Malonyl-[acyl-carrier protein]. Malonyl-CoA + Acyl-carrier protein <=> CoA + Malonyl-[acyl-carrier protein] (R01626, EC 2.3.1.39, 2.3.1.85). Catalysed by [acyl-carrier-protein] S-malonyltransferase: MCAT (129077951); fatty acid synthase, animal type: FASN.
Step 3: From the substrate of step 1: Acetyl-CoA => Acetyl-[acyl-carrier protein]. Acetyl-CoA + Acyl-carrier protein <=> CoA + Acetyl-[acyl-carrier protein] (R01624, EC 2.3.1.85). Catalysed by fatty acid synthase, animal type: FASN.
Step 4: Acetyl-[acyl-carrier protein] + Malonyl-[acyl-carrier protein] => Acetoacetyl-[acp]. Reaction R04355 (FASN, OXSM), as in step 1 of module M00083.

Further reactions
  Hexadecanoic acid => Palmitoyl-CoA. ATP + Hexadecanoic acid + CoA <=> AMP + Palmitoyl-CoA + Diphosphate (R01280, EC 6.2.1.3). Catalysed by long-chain-fatty-acid---CoA ligase: ACSL1 (129064888), ACSL6 (129066700), ACSL4 (129076184), ACSL5 (129077179), ACSL3 (129080311); long-chain-fatty-acid---CoA ligase: ACSBG2 (129061453), ACSBG1 (129082605).
  Acyl-[acyl-carrier protein] + Malonyl-[acyl-carrier protein] => 3-Oxoacyl-[acyl-carrier protein]. Acyl-[acyl-carrier protein] + Malonyl-[acyl-carrier protein] <=> 3-Oxoacyl-[acyl-carrier protein] + CO2 + Acyl-carrier protein (R02768, EC 2.3.1.179). Catalysed by 3-oxoacyl-[acyl-carrier-protein] synthase II: OXSM.
  3-Oxoacyl-[acyl-carrier protein] <=> (3R)-3-Hydroxyacyl-[acyl-carrier protein]. (3R)-3-Hydroxyacyl-[acyl-carrier protein] + NADP+ <=> 3-Oxoacyl-[acyl-carrier protein] + NADPH + H+ (R02767, EC 1.1.1.-). Catalysed by carbonyl reductase 4 / 3-oxoacyl-[acyl-carrier protein] reductase beta subunit: CBR4.
  (3R)-3-Hydroxyacyl-[acyl-carrier protein] <=> trans-2,3-Dehydroacyl-[acyl-carrier protein]. (3R)-3-Hydroxyacyl-[acyl-carrier protein] <=> trans-2,3-Dehydroacyl-[acyl-carrier protein] + H2O (R10208, EC 4.2.1.-). Catalysed by 3-hydroxyacyl-thioester dehydratase, animal type: HTD2.
  trans-2,3-Dehydroacyl-[acyl-carrier protein] <=> Acyl-[acyl-carrier protein]. Acyl-[acyl-carrier protein] + NADP+ <=> trans-2,3-Dehydroacyl-[acyl-carrier protein] + NADPH + H+ (R01404, EC 1.3.1.-). Catalysed by fatty acid synthase, animal type: FASN; mitochondrial enoyl-[acyl-carrier protein] reductase / trans-2-enoyl-CoA reductase: MECR.
  Hexadecanoyl-[acp] + Malonyl-[acyl-carrier protein] => 3-Oxostearoyl-[acp]. Hexadecanoyl-[acp] + Malonyl-[acyl-carrier protein] <=> 3-Oxostearoyl-[acp] + Acyl-carrier protein + CO2 (R07762, EC 2.3.1.179). Catalysed by 3-oxoacyl-[acyl-carrier-protein] synthase II: OXSM.
  Octanoyl-[acp] => Octanoic acid. Octanoyl-[acp] + H2O <=> Acyl-carrier protein + Octanoic acid (R08157, EC 3.1.2.21). Catalysed by medium-chain acyl-[acyl-carrier-protein] hydrolase: OLAH (129084763).
  Decanoyl-[acp] => Decanoic acid. Decanoyl-[acp] + H2O <=> Acyl-carrier protein + Decanoic acid (R08158, EC 3.1.2.21). Catalysed by medium-chain acyl-[acyl-carrier-protein] hydrolase: OLAH.
  Dodecanoyl-[acyl-carrier protein] => Dodecanoic acid. Dodecanoyl-[acyl-carrier protein] + H2O <=> Acyl-carrier protein + Dodecanoic acid (R04014, EC 3.1.2.21). Catalysed by medium-chain acyl-[acyl-carrier-protein] hydrolase: OLAH.
  Tetradecanoyl-[acp] => Tetradecanoic acid. Tetradecanoyl-[acp] + H2O <=> Acyl-carrier protein + Tetradecanoic acid (R08159, EC 3.1.2.14). Catalysed by fatty acid synthase, animal type: FASN.
  Hexadecanoyl-[acp] => Hexadecanoic acid. Hexadecanoyl-[acp] + H2O <=> Acyl-carrier protein + Hexadecanoic acid (R01706, EC 2.3.1.85). Catalysed by fatty acid synthase, animal type: FASN.
  Malonyl-CoA + Acetyl-CoA => Long-chain fatty acid. Acetyl-CoA + n Malonyl-CoA + 2n NADPH + 2n H+ <=> Long-chain fatty acid + n CO2 + 2n NADP+ + (n+1) CoA + n H2O (R05188, EC 2.3.1.85). Catalysed by fatty acid synthase, animal type: FASN.
  Long-chain fatty acid => Long-chain acyl-CoA. ATP + Long-chain fatty acid + CoA <=> AMP + Diphosphate + Long-chain acyl-CoA (R00390, EC 6.2.1.3). Catalysed by long-chain-fatty-acid---CoA ligase: ACSL1, ACSL6, ACSL4, ACSL5, ACSL3; long-chain-fatty-acid---CoA ligase: ACSBG2, ACSBG1.
  Malonate => Malonyl-CoA. ATP + Malonate + CoA <=> AMP + Diphosphate + Malonyl-CoA (R12300, EC 6.2.1.76, 6.2.1.-). Catalysed by malonyl-CoA/methylmalonyl-CoA synthetase: ACSF3 (129083152).
  Long-chain acyl-[acyl-carrier protein] => Long-chain fatty acid. Long-chain acyl-[acyl-carrier protein] + H2O <=> Acyl-carrier protein + Long-chain fatty acid (R12329, EC 3.1.2.21). Catalysed by medium-chain acyl-[acyl-carrier-protein] hydrolase: OLAH.

Other genes on the map
  HSD17B8 (129067374): (3R)-3-hydroxyacyl-CoA dehydrogenase isoform X1 [K13370; EC 1.1.1.62, 1.1.1.239]

Compounds on the reference map, across all species
Acetyl-CoA; Malonyl-CoA; Palmitoyl-CoA; Acyl-[acyl-carrier protein]; Acyl-carrier protein; Hexadecanoic acid; Malonate; Long-chain fatty acid; 3-Oxoacyl-[acyl-carrier protein]; trans-2,3-Dehydroacyl-[acyl-carrier protein]; (9Z)-Octadecenoic acid; Oleoyl-[acyl-carrier protein]; Malonyl-[acyl-carrier protein]; (3R)-3-Hydroxyacyl-[acyl-carrier protein]; Octadecanoic acid; Decanoic acid; Dodecanoic acid; Long-chain acyl-CoA; Acetyl-[acyl-carrier protein]; Octadecanoyl-[acyl-carrier protein]; cis-Dec-3-enoyl-[acp]; But-2-enoyl-[acyl-carrier protein]; (3R)-3-Hydroxybutanoyl-[acyl-carrier protein]; (3R)-3-Hydroxydecanoyl-[acyl-carrier protein]; (3R)-3-Hydroxyoctanoyl-[acyl-carrier protein]; (3R)-3-Hydroxypalmitoyl-[acyl-carrier protein]; (3R)-3-Hydroxytetradecanoyl-[acyl-carrier protein]; Dodecanoyl-[acyl-carrier protein]; Acetoacetyl-[acp]; Butyryl-[acp]; 3-Oxohexanoyl-[acp]; (3R)-3-Hydroxyhexanoyl-[acyl-carrier protein]; trans-Hex-2-enoyl-[acp]; Hexanoyl-[acp]; 3-Oxooctanoyl-[acp]; trans-Oct-2-enoyl-[acp]; Octanoyl-[acp]; 3-Oxodecanoyl-[acp]; trans-Dec-2-enoyl-[acp]; Decanoyl-[acp]; 3-Oxododecanoyl-[acp]; (3R)-3-Hydroxydodecanoyl-[acyl-carrier protein]; trans-Dodec-2-enoyl-[acp]; 3-Oxotetradecanoyl-[acp]; trans-Tetradec-2-enoyl-[acp]; Tetradecanoyl-[acp]; 3-Oxohexadecanoyl-[acp]; trans-Hexadec-2-enoyl-[acp]; Hexadecanoyl-[acp]; Octanoic acid; Tetradecanoic acid; (9Z)-Hexadecenoic acid; 3-Oxostearoyl-[acp]; (3R)-3-Hydroxyoctadecanoyl-[acyl-carrier protein]; (2E)-Octadecenoyl-[acp]; Hexadecenoyl-[acyl-carrier protein]; Long-chain acyl-[acyl-carrier protein]; n-7 Unsaturated acyl-[acyl-carrier protein]

Modules complete in this genome
  beta-Oxidation, acyl-CoA synthesis (M00086)
  Fatty acid biosynthesis, initiation (M00082)
  Fatty acid biosynthesis, elongation (M00083)
  Fatty acid biosynthesis in mitochondria, animals (M00873)

Related pathways
  Citrate cycle (TCA cycle); Fatty acid elongation; Fatty acid degradation; beta-Alanine metabolism; Glycerolipid metabolism; Glycerophospholipid metabolism; Pyruvate metabolism; Lipoic acid metabolism
